AMP biosynthesis via de novo pathway in Salmo salar

Class: Purine metabolism. Proteins placed by automatic annotation (unreviewed entries).

Sub-pathway: AMP from IMP
Step 1 of 2: adenylosuccinate synthase (EC 6.3.4.4). Genes: PURA2 (B5X373), PURA1 (B9EL12), adssl1 (A0A1S2WZD5), pura1 (A0A1S2X0C2), adssl2 (A0A1S2X0R8), LOC106563477 (A0A1S3L167), adss2 (A0A1S3Q618), LOC106610853 (A0A1S3SNP1), LOC106610855 (A0A1S3SNP8)
  IMP + L-aspartate + GTP = N(6)-(1,2-dicarboxyethyl)-AMP + GDP + phosphate + 2 H(+) [RHEA:15753]
Step 2 of 2: adenylosuccinate lyase (EC 4.3.2.2). Genes: LOC106600892 (A0A1S3R6Y8), LOC106607442 (A0A1S3S6A2)
  N(6)-(1,2-dicarboxyethyl)-AMP = fumarate + AMP [RHEA:16853]
  (2S)-2-[5-amino-1-(5-phospho-beta-D-ribosyl)imidazole-4-carboxamido]succinate = 5-amino-1-(5-phospho-beta-D-ribosyl)imidazole-4-carboxamide + fumarate [RHEA:23920]
Step 2 of 2: adenylosuccinate lyase (EC 4.3.2.2). Genes: LOC106607442 (A0A1S3S6A0)
  (2S)-2-[5-amino-1-(5-phospho-beta-D-ribosyl)imidazole-4-carboxamido]succinate = 5-amino-1-(5-phospho-beta-D-ribosyl)imidazole-4-carboxamide + fumarate [RHEA:23920]
  N(6)-(1,2-dicarboxyethyl)-AMP = fumarate + AMP [RHEA:16853]

Not placed at a step:
Other members. Genes: pura2 (A0A1S2X1M5)
